RNA polymerase - Pyramidobacter sp. YE332
KEGG pathway pyy03020
Organism: Pyramidobacter sp. YE332 (Prokaryotes > Bacteria > Synergistota > Pyramidobacter)
The steps and any description are KEGG's general ones. This genome's genes are matched to them by orthology.
Class: Genetic Information Processing > Transcription

[Genes]
- rpoB (RAH42_04010): DNA-directed RNA polymerase subunit beta [K03043; EC 2.7.7.6]
- rpoC (RAH42_04015): DNA-directed RNA polymerase subunit beta' [K03046; EC 2.7.7.6]
- RAH42_04180: DNA-directed RNA polymerase subunit alpha [K03040; EC 2.7.7.6]
- RAH42_10110: hypothetical protein [K03059; EC 2.7.7.6]
